Chromatin organisation > nucleosome remodeling > SWR1 chromatin remodeling complex > SWR1/NuA4-complexes shared module
Utricularia gibba, MapMan bin assignment (PLAZA 5.0)

Identifier: 12.4.4.7
Parent bin: Chromatin organisation > nucleosome remodeling > SWR1 chromatin remodeling complex
Child terms with annotated genes: Chromatin organisation > nucleosome remodeling > SWR1 chromatin remodeling complex > SWR1/NuA4-complexes shared module > component ARP4 (1); Chromatin organisation > nucleosome remodeling > SWR1 chromatin remodeling complex > SWR1/NuA4-complexes shared module > component YAF9 (1); Chromatin organisation > nucleosome remodeling > SWR1 chromatin remodeling complex > SWR1/NuA4-complexes shared module > recruitment factor component SWC4 (1)

Chromatin organisation > nucleosome remodeling > SWR1 chromatin remodeling complex > SWR1/NuA4-complexes shared module > component ARP4 (1):
- unitig_736.g22474

Chromatin organisation > nucleosome remodeling > SWR1 chromatin remodeling complex > SWR1/NuA4-complexes shared module > component YAF9 (1):
unitig_60.g25828

Chromatin organisation > nucleosome remodeling > SWR1 chromatin remodeling complex > SWR1/NuA4-complexes shared module > recruitment factor component SWC4 (1):
- unitig_736.g22928
